Organism: Alteromonas profundi. Proteins placed by automatic annotation (unreviewed entries).

Sub-pathway: N(2)-acetyl-L-ornithine from L-glutamate
Step 1 of 4: amino-acid N-acetyltransferase (EC 2.3.1.1). Genes: argA (GTH32_16855, A0A7X5LNY9)
  L-glutamate + acetyl-CoA = N-acetyl-L-glutamate + CoA + H(+) [RHEA:24292]
Step 2 of 4: acetylglutamate kinase (EC 2.7.2.8). Genes: argB (GTH32_16875, A0A7X5LQG5)
  N-acetyl-L-glutamate + ATP = N-acetyl-L-glutamyl 5-phosphate + ADP [RHEA:14629]
Step 3 of 4: N-acetyl-gamma-glutamyl-phosphate reductase (EC 1.2.1.38). Genes: argC (GTH32_16880, A0A7X5LNX4)
  N-acetyl-L-glutamate 5-semialdehyde + phosphate + NADP(+) = N-acetyl-L-glutamyl 5-phosphate + NADPH + H(+) [RHEA:21588]
Step 4 of 4: acetylornithine transaminase (EC 2.6.1.11). Genes: astC (GTH32_13050, A0A7X5RLV7)
  N(2)-acetyl-L-ornithine + 2-oxoglutarate = N-acetyl-L-glutamate 5-semialdehyde + L-glutamate [RHEA:18049]

Sub-pathway: carbamoyl phosphate from bicarbonate
Step 1 of 1: carbamoyl-phosphate synthase (glutamine-hydrolyzing) (EC 6.3.5.5). Genes: carA (GTH32_07340, A0A7X5RKH8)
  hydrogencarbonate + L-glutamine + 2 ATP + H2O = carbamoyl phosphate + L-glutamate + 2 ADP + phosphate + 2 H(+) [RHEA:18633]
  L-glutamine + H2O = L-glutamate + NH4(+) [RHEA:15889]
Step 1 of 1: carbamoyl-phosphate synthase (glutamine-hydrolyzing) (EC 6.3.5.5); carbamoyl-phosphate synthase (ammonia) (EC 6.3.4.16). Genes: carB (GTH32_07345, A0A7X5LL64)
  hydrogencarbonate + L-glutamine + 2 ATP + H2O = carbamoyl phosphate + L-glutamate + 2 ADP + phosphate + 2 H(+) [RHEA:18633]
  hydrogencarbonate + NH4(+) + 2 ATP = carbamoyl phosphate + 2 ADP + phosphate + 2 H(+) [RHEA:18029]

Sub-pathway: L-arginine from L-ornithine and carbamoyl phosphate
Step 2 of 3: argininosuccinate synthase (EC 6.3.4.5). Genes: argG (GTH32_16865, A0A7X5LNX2)
  L-citrulline + L-aspartate + ATP = 2-(N(omega)-L-arginino)succinate + AMP + diphosphate + H(+) [RHEA:10932]
Step 3 of 3: argininosuccinate lyase (EC 4.3.2.1); amino-acid N-acetyltransferase (EC 2.3.1.1). Genes: argH (GTH32_16860, A0A7X5LNV7)
  2-(N(omega)-L-arginino)succinate = fumarate + L-arginine [RHEA:24020]
  L-glutamate + acetyl-CoA = N-acetyl-L-glutamate + CoA + H(+) [RHEA:24292]

Not placed at a step:
Other members. Genes: argR (GTH32_14035, A0A7X5RLU9)

Pathway: L-arginine biosynthesis (amino-acid biosynthesis) in Alteromonas profundi.
